# beta-Alanine metabolism - Pectobacterium parvum
KEGG pathway ppav00410
Organism: Pectobacterium parvum (Prokaryotes > Bacteria > Enterobacteria > Pectobacterium)
The steps and any description are KEGG's general ones. This genome's genes are matched to them by orthology.
Class: Metabolism > Metabolism of other amino acids

Reactions
* Propenoyl-CoA <=> 3-Hydroxypropionyl-CoA. 3-Hydroxypropionyl-CoA <=> Propenoyl-CoA + H2O (R03045, EC 4.2.1.17). Catalysed by 3-hydroxyacyl-CoA dehydrogenase / enoyl-CoA hydratase / 3-hydroxybutyryl-CoA epimerase: fadJ (LOZ86_07455); 3-hydroxyacyl-CoA dehydrogenase / enoyl-CoA hydratase / 3-hydroxybutyryl-CoA epimerase / enoyl-CoA isomerase: fadB (LOZ86_01865).
* 3-Oxopropanoate => Acetyl-CoA. 3-Oxopropanoate + CoA + NAD+ <=> Acetyl-CoA + CO2 + NADH + H+ (R00705, EC 1.2.1.18, 1.2.1.27). Catalysed by malonate-semialdehyde dehydrogenase (acetylating) / methylmalonate-semialdehyde dehydrogenase: LOZ86_07230.
* 3-Oxopropanoate => Acetyl-CoA. 3-Oxopropanoate + CoA + NADP+ <=> Acetyl-CoA + CO2 + NADPH + H+ (R00706, EC 1.2.1.18). Catalysed by malonate-semialdehyde dehydrogenase (acetylating) / methylmalonate-semialdehyde dehydrogenase: LOZ86_07230.
* beta-Alanine => Pantothenate. ATP + (R)-Pantoate + beta-Alanine <=> AMP + Diphosphate + Pantothenate (R02473, EC 6.3.2.1). Catalysed by pantoate--beta-alanine ligase: panC (LOZ86_05820).
* L-Aspartate => beta-Alanine. L-Aspartate <=> beta-Alanine + CO2 (R00489, EC 4.1.1.11). Catalysed by aspartate 1-decarboxylase: panD (LOZ86_05815).
